EMBL GEMs Bryobacter aggregatus MPL3: Pentose phosphate pathway
Organism: Bryobacter aggregatus MPL3
13 reactions and 13 genes.
The model file names no subsystems; reactions are grouped by the subsystem or pathway that their identifiers have in BiGG, VMH, KEGG or MetaCyc, so a group may be only a fragment of its pathway.

1. Beta-D-Glucose-6-phosphate NADP+ 1-oxoreductase, EC 1.1.1.49
   Nicotinamide adenine dinucleotide phosphate + Beta D glucose 6 phosphate -> 6-phospho-D-glucono-1,5-lactone + H+ + Nicotinamide adenine dinucleotide phosphate - reduced  (cytosol)
   Genes: WP_031500505.1

2. Glucose 6-phosphate dehydrogenase, EC 1.1.1.49
   D-Glucose 6-phosphate + Nicotinamide adenine dinucleotide phosphate <-> 6-phospho-D-glucono-1,5-lactone + H+ + Nicotinamide adenine dinucleotide phosphate - reduced  (cytosol)
   Genes: WP_031500505.1

3. 6-phosphogluconolactonase, EC 3.1.1.31
   6-phospho-D-glucono-1,5-lactone + H2O -> 6-Phospho-D-gluconate + H+  (cytosol)
   Genes: WP_031500335.1 or WP_031500508.1

4. 6-phosphogluconate dehydratase, EC 4.2.1.12
   6-Phospho-D-gluconate -> 2-Dehydro-3-deoxy-D-gluconate 6-phosphate + H2O  (cytosol)
   Genes: WP_031496682.1

5. 2-dehydro-3-deoxy-phosphogluconate aldolase, EC 4.1.2.55
   2-Dehydro-3-deoxy-D-gluconate 6-phosphate -> Glyceraldehyde 3-phosphate + Pyruvate  (cytosol)
   Genes: WP_031498438.1

6. Transaldolase, EC 2.2.1.2
   Glyceraldehyde 3-phosphate + Sedoheptulose 7-phosphate <-> D-Erythrose 4-phosphate + D-Fructose 6-phosphate  (cytosol)
   Genes: WP_031495267.1

7. Sedoheptulose 1,7-bisphosphate D-glyceraldehyde-3-phosphate-lyase, EC 4.1.2.13
   Sedoheptulose 1,7-bisphosphate <-> Dihydroxyacetone phosphate + D-Erythrose 4-phosphate  (cytosol)

8. Transketolase, EC 2.2.1.1
   D-Erythrose 4-phosphate + D-Xylulose 5-phosphate <-> D-Fructose 6-phosphate + Glyceraldehyde 3-phosphate  (cytosol)
   Genes: WP_031499908.1 or (WP_031499061.1 and WP_035958445.1)

9. Transketolase, EC 2.2.1.1
   Alpha-D-Ribose 5-phosphate + D-Xylulose 5-phosphate <-> Glyceraldehyde 3-phosphate + Sedoheptulose 7-phosphate  (cytosol)
   Genes: WP_031499908.1 or (WP_031499061.1 and WP_035958445.1)

10. Phosphofructokinase (s7p), EC 2.7.1.11
   ATP + Sedoheptulose 7-phosphate -> ADP + H+ + Sedoheptulose 1,7-bisphosphate  (cytosol)
   Genes: WP_031496301.1

11. Phosphogluconate dehydrogenase, EC 1.1.1.44
   6-Phospho-D-gluconate + Nicotinamide adenine dinucleotide phosphate -> CO2 + Nicotinamide adenine dinucleotide phosphate - reduced + D-Ribulose 5-phosphate  (cytosol)
   Genes: WP_031499922.1

12. Ribulose 5-phosphate 3-epimerase, EC 5.1.3.1
   D-Ribulose 5-phosphate <-> D-Xylulose 5-phosphate  (cytosol)
   Genes: WP_031494986.1

13. Ribose-5-phosphate isomerase, EC 5.3.1.6
   Alpha-D-Ribose 5-phosphate <-> D-Ribulose 5-phosphate  (cytosol)
   Genes: WP_031496239.1

Genes: WP_031498438.1, WP_031496682.1, WP_031500505.1, WP_031499922.1, WP_031496301.1, WP_031500335.1, WP_031500508.1, WP_031494986.1, WP_031496239.1, WP_031495267.1, WP_031499908.1, WP_031499061.1, WP_035958445.1